# Glycolysis / Gluconeogenesis - Kwoniella dejecticola
KEGG pathway kdj00010
Organism: Kwoniella dejecticola (Eukaryotes > Fungi > Basidiomycetes > Tremellomycetes)
Projected from a reference pathway through KEGG orthologs, so not all of it need apply to this organism.
Class: Metabolism > Carbohydrate metabolism

Glycolysis (Embden-Meyerhof pathway), glucose => pyruvate (module M00001, complete in this genome)
1. alpha-D-Glucose => alpha-D-Glucose 6-phosphate. ATP + alpha-D-Glucose <=> ADP + alpha-D-Glucose 6-phosphate (R01786, EC 2.7.1.1). Catalysed by hexokinase: I303_102461 (28966175), I303_103661 (28967381).
2. alpha-D-Glucose 6-phosphate <=> D-Fructose 6-phosphate (R13199, EC 5.3.1.9). Catalysed by glucose-6-phosphate isomerase: I303_103545 (28967266).
3. D-Fructose 6-phosphate => D-Fructose 1,6-bisphosphate. ATP + D-Fructose 6-phosphate <=> ADP + D-Fructose 1,6-bisphosphate (R00756, EC 2.7.1.11). Catalysed by 6-phosphofructokinase 1: I303_102070 (28965488).
4. D-Fructose 1,6-bisphosphate <=> Glycerone phosphate + D-Glyceraldehyde 3-phosphate (R01068, EC 4.1.2.13). Catalysed by fructose-bisphosphate aldolase, class II: I303_104002 (28967719), I303_106968 (28970068), I303_107836 (28971539).
5. Glycerone phosphate <=> D-Glyceraldehyde 3-phosphate. D-Glyceraldehyde 3-phosphate <=> Glycerone phosphate (R01015, EC 5.3.1.1). Catalysed by triosephosphate isomerase (TIM): I303_105728 (28969449).
6. D-Glyceraldehyde 3-phosphate <=> 3-Phospho-D-glyceroyl phosphate. D-Glyceraldehyde 3-phosphate + Orthophosphate + NAD+ <=> 3-Phospho-D-glyceroyl phosphate + NADH + H+ (R01061, EC 1.2.1.12). Catalysed by glyceraldehyde 3-phosphate dehydrogenase (phosphorylating): I303_102369 (28965190), I303_106776 (28972281).
7. 3-Phospho-D-glyceroyl phosphate <=> 3-Phospho-D-glycerate. ATP + 3-Phospho-D-glycerate <=> ADP + 3-Phospho-D-glyceroyl phosphate (R01512, EC 2.7.2.3). Catalysed by phosphoglycerate kinase: I303_106027 (28969746).
8. 3-Phospho-D-glycerate <=> 2-Phospho-D-glycerate. 2-Phospho-D-glycerate <=> 3-Phospho-D-glycerate (R01518, EC 5.4.2.12). Catalysed by 2,3-bisphosphoglycerate-independent phosphoglycerate mutase: I303_100639 (28964341).
9. 2-Phospho-D-glycerate <=> Phosphoenolpyruvate. 2-Phospho-D-glycerate <=> Phosphoenolpyruvate + H2O (R00658, EC 4.2.1.11). Catalysed by enolase 1/2/3: I303_103232 (28966954).
10. Phosphoenolpyruvate => Pyruvate. ATP + Pyruvate <=> ADP + Phosphoenolpyruvate (R00200, EC 2.7.1.40). Catalysed by pyruvate kinase: I303_107923 (28971618).

Gluconeogenesis, oxaloacetate => fructose-6P (module M00003, complete in this genome)
1. Oxaloacetate => Phosphoenolpyruvate. ATP + Oxaloacetate <=> ADP + Phosphoenolpyruvate + CO2 (R00341, EC 4.1.1.49). Catalysed by phosphoenolpyruvate carboxykinase (ATP): I303_107211 (28970311).
2. Phosphoenolpyruvate <=> 2-Phospho-D-glycerate. Reaction R00658 (I303_103232), as in step 9 of module M00001.
3. 2-Phospho-D-glycerate <=> 3-Phospho-D-glycerate. Reaction R01518 (I303_100639), as in step 8 of module M00001.
4. 3-Phospho-D-glycerate <=> 3-Phospho-D-glyceroyl phosphate. Reaction R01512 (I303_106027), as in step 7 of module M00001.
5. 3-Phospho-D-glyceroyl phosphate <=> D-Glyceraldehyde 3-phosphate. Reaction R01061 (I303_102369, I303_106776), as in step 6 of module M00001.
6. D-Glyceraldehyde 3-phosphate <=> Glycerone phosphate. Reaction R01015 (I303_105728), as in step 5 of module M00001.
7. Glycerone phosphate + D-Glyceraldehyde 3-phosphate <=> D-Fructose 1,6-bisphosphate. Reaction R01068 (I303_104002, I303_106968, I303_107836), as in step 4 of module M00001.
8. D-Fructose 1,6-bisphosphate => D-Fructose 6-phosphate. D-Fructose 1,6-bisphosphate + H2O <=> D-Fructose 6-phosphate + Orthophosphate (R00762, EC 3.1.3.11). Catalysed by fructose-1,6-bisphosphatase I: I303_104261 (28968461).

Pyruvate oxidation, pyruvate => acetyl-CoA (module M00307, complete in this genome)
1. Pyruvate + Thiamin diphosphate => 2-(alpha-Hydroxyethyl)thiamine diphosphate. Pyruvate + Thiamin diphosphate <=> 2-(alpha-Hydroxyethyl)thiamine diphosphate + CO2 (R00014, EC 1.2.4.1, 4.1.1.1). Catalysed by pyruvate dehydrogenase E1 component subunit alpha: I303_101475 (28966091); pyruvate dehydrogenase E1 component subunit beta: I303_108663 (28970711); pyruvate decarboxylase: I303_102046 (28965514).
2. 2-(alpha-Hydroxyethyl)thiamine diphosphate + Enzyme N6-(lipoyl)lysine <=> [Dihydrolipoyllysine-residue acetyltransferase] S-acetyldihydrolipoyllysine + Thiamin diphosphate (R03270, EC 1.2.4.1). Catalysed by pyruvate dehydrogenase E1 component subunit alpha: I303_101475; pyruvate dehydrogenase E1 component subunit beta: I303_108663.
3. [Dihydrolipoyllysine-residue acetyltransferase] S-acetyldihydrolipoyllysine <=> Acetyl-CoA + Enzyme N6-(dihydrolipoyl)lysine. Acetyl-CoA + Enzyme N6-(dihydrolipoyl)lysine <=> CoA + [Dihydrolipoyllysine-residue acetyltransferase] S-acetyldihydrolipoyllysine (R02569, EC 2.3.1.12). Catalysed by pyruvate dehydrogenase E2 component (dihydrolipoyllysine-residue acetyltransferase): I303_104891 (28969362).
Alternative to steps 1-3: Pyruvate => Acetyl-CoA. Pyruvate + CoA + NAD+ <=> Acetyl-CoA + CO2 + NADH + H+ (R00209, EC 1.2.1.104). Catalysed by pyruvate dehydrogenase E1 component subunit alpha: I303_101475; pyruvate dehydrogenase E1 component subunit beta: I303_108663; dihydrolipoyl dehydrogenase: I303_101753 (28965810); pyruvate dehydrogenase E2 component (dihydrolipoyllysine-residue acetyltransferase): I303_104891.
4. Enzyme N6-(dihydrolipoyl)lysine <=> Enzyme N6-(lipoyl)lysine. Enzyme N6-(dihydrolipoyl)lysine + NAD+ <=> Enzyme N6-(lipoyl)lysine + NADH + H+ (R07618, EC 1.8.1.4). Catalysed by dihydrolipoyl dehydrogenase: I303_101753.

Further reactions
alpha-D-Glucose <=> beta-D-Glucose (R01602, EC 5.1.3.3). Catalysed by aldose 1-epimerase: I303_100360 (28964059), I303_103271 (28966993), I303_106361 (28972081).
beta-D-Glucose => beta-D-Glucose 6-phosphate. ATP + beta-D-Glucose <=> ADP + beta-D-Glucose 6-phosphate (R01600, EC 2.7.1.1). Catalysed by hexokinase: I303_102461, I303_103661.
alpha-D-Glucose 6-phosphate <=> beta-D-Glucose 6-phosphate (R02739, EC 5.1.3.15, 5.3.1.9). Catalysed by glucose-6-phosphate 1-epimerase: I303_100771 (28964472); glucose-6-phosphate isomerase: I303_103545.
alpha-D-Glucose 6-phosphate <=> beta-D-Fructose 6-phosphate (R02740, EC 5.3.1.9). Catalysed by glucose-6-phosphate isomerase: I303_103545.
Acetate => Acetyl-CoA. ATP + Acetate + CoA <=> AMP + Diphosphate + Acetyl-CoA (R00235, EC 6.2.1.1). Catalysed by acetyl-CoA synthetase: I303_108058 (28971748).
2-(alpha-Hydroxyethyl)thiamine diphosphate => Acetaldehyde. Acetaldehyde + Thiamin diphosphate <=> 2-(alpha-Hydroxyethyl)thiamine diphosphate (R00755, EC 4.1.1.1). Catalysed by pyruvate decarboxylase: I303_102046.
Acetaldehyde <=> Acetate. Acetaldehyde + NAD+ + H2O <=> Acetate + NADH + H+ (R00710, EC 1.2.1.3). Catalysed by aldehyde dehydrogenase (NAD+): I303_104944 (28969309), I303_107600 (28971310), I303_106490 (28971951), I303_106816 (28972240); aldehyde dehydrogenase family 7 member A1: I303_108018 (28971708).
Ethanol <=> Acetaldehyde. Ethanol + NADP+ <=> Acetaldehyde + NADPH + H+ (R00746, EC 1.1.1.2). Catalysed by alcohol dehydrogenase (NADP+): I303_101894 (28965669), I303_103065 (28966784), I303_105376 (28968877), I303_107578 (28971287).
Ethanol <=> Acetaldehyde. Ethanol + NAD+ <=> Acetaldehyde + NADH + H+ (R00754, EC 1.1.1.1). Catalysed by S-(hydroxymethyl)glutathione dehydrogenase / alcohol dehydrogenase: I303_103280 (28967002); alcohol dehydrogenase, propanol-preferring: I303_104301 (28968423), I303_106192 (28969909).
D-Glucose 1-phosphate <=> alpha-D-Glucose 6-phosphate (R00959, EC 5.4.2.2). Catalysed by phosphoglucomutase: I303_105499 (28968757).

Modules complete in this genome
Glycolysis, core module involving three-carbon compounds (M00002)
Gluconeogenesis, oxaloacetate => fructose-6P (M00003)
Glycolysis (Embden-Meyerhof pathway), glucose => pyruvate (M00001)
Pyruvate oxidation, pyruvate => acetyl-CoA (M00307)
